Pathway: Biotin metabolism - Hyphomonas neptunium
KEGG pathway hne00780
Organism: Hyphomonas neptunium (Prokaryotes > Bacteria > Alphaproteobacteria > Hyphomonas)
Projected from a reference pathway through KEGG orthologs, so not all of it need apply to this organism.
Class: Metabolism > Metabolism of cofactors and vitamins

[Biotin biosynthesis, pimeloyl-ACP/CoA => biotin (module M00123, complete in this genome)]
(1) Pimeloyl-[acyl-carrier protein] => 8-Amino-7-oxononanoate. Pimeloyl-[acyl-carrier protein] + L-Alanine <=> 8-Amino-7-oxononanoate + Acyl-carrier protein + CO2 (R10124, EC 2.3.1.47). Catalysed by 8-amino-7-oxononanoate synthase: bioF (HNE_1248).
(2) New starting compound: Pimeloyl-CoA => 8-Amino-7-oxononanoate. Pimeloyl-CoA + L-Alanine <=> 8-Amino-7-oxononanoate + CoA + CO2 (R03210, EC 2.3.1.47). Catalysed by 8-amino-7-oxononanoate synthase: bioF.
(3) 8-Amino-7-oxononanoate => 7,8-Diaminononanoate. S-Adenosyl-L-methionine + 8-Amino-7-oxononanoate <=> S-Adenosyl-4-methylthio-2-oxobutanoate + 7,8-Diaminononanoate (R03231, EC 2.6.1.62). Catalysed by adenosylmethionine---8-amino-7-oxononanoate aminotransferase: bioA (HNE_1247).
(4) 7,8-Diaminononanoate => Dethiobiotin. ATP + 7,8-Diaminononanoate + CO2 <=> ADP + Orthophosphate + Dethiobiotin (R03182, EC 6.3.3.3). Catalysed by dethiobiotin synthetase: bioD (HNE_1249).
(5) Dethiobiotin => Biotin. Dethiobiotin + Sulfur donor + 2 S-Adenosyl-L-methionine + 2 e- + 2 H+ <=> Biotin + 2 L-Methionine + 2 5'-Deoxyadenosine (R01078, EC 2.8.1.6). Catalysed by biotin synthase: bioB (HNE_0048).

[Pimeloyl-ACP biosynthesis, BioC-BioH pathway, malonyl-ACP => pimeloyl-ACP (module M00572, partly present)]
(1) Malonyl-[acyl-carrier protein] => Malonyl-[acp] methyl ester. Reaction R09543. No gene is listed for this step.
(2) Malonyl-[acp] methyl ester => 3-Ketoglutaryl-[acp] methyl ester. Malonyl-[acp] methyl ester + Malonyl-[acyl-carrier protein] <=> 3-Ketoglutaryl-[acp] methyl ester + CO2 + Acyl-carrier protein (R10115, EC 2.3.1.179). Catalysed by 3-oxoacyl-[acyl-carrier-protein] synthase II: fabF (HNE_2156).
(3) 3-Ketoglutaryl-[acp] methyl ester => 3-Hydroxyglutaryl-[acp] methyl ester. 3-Ketoglutaryl-[acp] methyl ester + NADPH + H+ <=> 3-Hydroxyglutaryl-[acp] methyl ester + NADP+ (R10116, EC 1.1.1.100). Catalysed by 3-oxoacyl-[acyl-carrier protein] reductase: HNE_2076, fabG (HNE_2158), HNE_2205, HNE_2754, HNE_2812.
(4) 3-Hydroxyglutaryl-[acp] methyl ester => Enoylglutaryl-[acp] methyl ester. Reaction R10117. No gene is listed for this step.
(5) Enoylglutaryl-[acp] methyl ester => Glutaryl-[acp] methyl ester. Enoylglutaryl-[acp] methyl ester + NADPH + H+ <=> Glutaryl-[acp] methyl ester + NADP+ (R10118, EC 1.3.1.10). Catalysed by enoyl-[acyl-carrier protein] reductase I: HNE_3436.
(6) Glutaryl-[acp] methyl ester => 3-Ketopimeloyl-[acp] methyl ester. Glutaryl-[acp] methyl ester + Malonyl-[acyl-carrier protein] <=> 3-Ketopimeloyl-[acp] methyl ester + CO2 + Acyl-carrier protein (R10119, EC 2.3.1.179). Catalysed by 3-oxoacyl-[acyl-carrier-protein] synthase II: fabF.
(7) 3-Ketopimeloyl-[acp] methyl ester => 3-Hydroxypimeloyl-[acp] methyl ester. 3-Ketopimeloyl-[acp] methyl ester + NADPH + H+ <=> 3-Hydroxypimeloyl-[acp] methyl ester + NADP+ (R10120, EC 1.1.1.100). Catalysed by 3-oxoacyl-[acyl-carrier protein] reductase: HNE_2076, fabG, HNE_2205, HNE_2754, HNE_2812.
(8) 3-Hydroxypimeloyl-[acp] methyl ester => Enoylpimeloyl-[acp] methyl ester. Reaction R10121. No gene is listed for this step.
(9) Enoylpimeloyl-[acp] methyl ester => Pimeloyl-[acyl-carrier protein] methyl ester. Enoylpimeloyl-[acp] methyl ester + NADPH + H+ <=> Pimeloyl-[acyl-carrier protein] methyl ester + NADP+ (R10122, EC 1.3.1.10). Catalysed by enoyl-[acyl-carrier protein] reductase I: HNE_3436.
(10) Pimeloyl-[acyl-carrier protein] methyl ester => Pimeloyl-[acyl-carrier protein]. Reaction R09725. No gene is listed for this step.

[Further reactions]
8-Amino-7-(carboxyamino)nonanoate => Dethiobiotin. 8-Amino-7-(carboxyamino)nonanoate + ATP <=> Dethiobiotin + ADP + Orthophosphate (R12934, EC 6.3.3.3). Catalysed by dethiobiotin synthetase: bioD.
Biotin => Biotinyl-5'-AMP. ATP + Biotin <=> Diphosphate + Biotinyl-5'-AMP (R01074, EC 6.3.4.15). Catalysed by BirA family transcriptional regulator, biotin operon repressor / biotin---[acetyl-CoA-carboxylase] ligase: HNE_1759.
Biotinyl-5'-AMP => Holo-[carboxylase]. Biotinyl-5'-AMP + Apo-[carboxylase] <=> AMP + Holo-[carboxylase] (R05145, EC 6.3.4.15). Catalysed by BirA family transcriptional regulator, biotin operon repressor / biotin---[acetyl-CoA-carboxylase] ligase: HNE_1759.

[Other genes on the map]
HNE_1590: putative serine C-palmitoyltransferase [K00654; EC 2.3.1.50]

[Modules complete in this genome]
Biotin biosynthesis, pimeloyl-ACP/CoA => biotin (M00123)
